Nedd9
Organism: Mus musculus (translated from human by orthology)
Identifier: O35177
Protein name: Enhancer of filamentation 1

Regulation collected from pathway and interaction resources:
1. Phosphorylation at Ser295 by Aurka [PhosphoSite, REACH, RLIMS-P, SIGNOR, Sparser; PMID 16184168, 19539609, 19937461, 20825672, 23539442, 25817040]